Photosynthesis > photophosphorylation > photosystem I > assembly and maintenance > assembly factor (PYG7)
Avicennia marina, MapMan bin assignment (PLAZA 5.0)

Identifier: 1.1.4.3.5
Parent bin: Photosynthesis > photophosphorylation > photosystem I > assembly and maintenance

Genes assigned to this bin (1):
- MSTRG.25437
